Organism: Staphylococcus intermedius NCTC 11048. Proteins placed by automatic annotation (unreviewed entries).

Sub-pathway: propanoate from L-threonine
Step 1 of 4: threonine ammonia-lyase (EC 4.3.1.19). Genes: ilvA-1 (NCTC11048_00431, A0A380G4L6)
  L-threonine = 2-oxobutanoate + NH4(+) [RHEA:22108]

Pathway: L-threonine degradation via propanoate pathway (amino-acid degradation) in Staphylococcus intermedius NCTC 11048.
